MapMan bin: Protein homeostasis > ubiquitin-proteasome system > ubiquitin-fold protein conjugation > ubiquitin conjugation (ubiquitylation) > ubiquitin-ligase E3 activities > RING-domain E3 ligase activities > RING-H2-class ligase activities > ubiquitin protein ligase (RIE1)
Species: Tripterygium wilfordii
Database: MapMan bin assignment (PLAZA 5.0)
Identifier: 19.2.2.1.4.3.3.7
Parent bin: Protein homeostasis > ubiquitin-proteasome system > ubiquitin-fold protein conjugation > ubiquitin conjugation (ubiquitylation) > ubiquitin-ligase E3 activities > RING-domain E3 ligase activities > RING-H2-class ligase activities

Genes assigned to this bin (12):
- TWI63G0707
- TWI32G0395
- TWI39G1098
- TWI74G0888
- TWI34G2005
- TWI77G0362
- TWI81G0981
- TWI60G1317
- TWI59G1217
- TWI74G1639
- TWI63G0824
- TWI32G0655
